L-arabinose degradation via L-ribulose in Nonomuraea dietziae

Class: Carbohydrate degradation. Proteins placed by automatic annotation (unreviewed entries).

Sub-pathway: D-xylulose 5-phosphate from L-arabinose (bacterial route)
Step 1 of 3: L-arabinose isomerase (EC 5.3.1.4). Genes: araA (FHR33_003918, A0A7W5Y843)
  beta-L-arabinopyranose = L-ribulose [RHEA:14821]
Step 2 of 3: ribulokinase (EC 2.7.1.16). Genes: FHR33_003916 (A0A7W5V0B6)
  L-ribulose + ATP = L-ribulose 5-phosphate + ADP + H(+) [RHEA:22072]
